# beta-Alanine metabolism - Ectopseudomonas oleovorans
KEGG pathway ppse00410
Organism: Ectopseudomonas oleovorans (Prokaryotes > Bacteria > other Gammaproteobacteria > Ectopseudomonas)
Genes are placed on KEGG's reference pathway by orthology. The organism may not use every step.
Class: Metabolism > Metabolism of other amino acids

## Pyrimidine degradation, uracil => beta-alanine, thymine => 3-aminoisobutanoate (module M00046, complete in this genome)
Step 1: Uracil <=> 5,6-Dihydrouracil. 5,6-Dihydrouracil + NAD+ <=> Uracil + NADH + H+ (R00977, EC 1.3.1.1). Catalysed by dihydropyrimidine dehydrogenase (NAD+) subunit PreT: gltD1 (BN5_0329); dihydropyrimidine dehydrogenase (NAD+) subunit PreA: pydA (BN5_0328).
Step 2: 5,6-Dihydrouracil <=> 3-Ureidopropionate. 5,6-Dihydrouracil + H2O <=> 3-Ureidopropionate (R02269, EC 3.5.2.2). Catalysed by dihydropyrimidinase: hydA (BN5_0330).
Step 3: 3-Ureidopropionate <=> beta-Alanine. 3-Ureidopropionate + H2O <=> beta-Alanine + CO2 + Ammonia (R00905, EC 3.5.1.6). Catalysed by beta-ureidopropionase / N-carbamoyl-L-amino-acid hydrolase: BN5_0332.
Step 4: New starting compound: Thymine => (R)-5,6-Dihydrothymine. (R)-5,6-Dihydrothymine + NAD+ <=> Thymine + NADH + H+ (R11026, EC 1.3.1.1). Catalysed by dihydropyrimidine dehydrogenase (NAD+) subunit PreT: gltD1; dihydropyrimidine dehydrogenase (NAD+) subunit PreA: pydA.
Step 5: (R)-5,6-Dihydrothymine => (R)-3-Ureidoisobutyrate. (R)-5,6-Dihydrothymine + H2O <=> (R)-3-Ureidoisobutyrate (R03055, EC 3.5.2.2). Catalysed by dihydropyrimidinase: hydA.
Step 6: (R)-3-Ureidoisobutyrate => (R)-3-Amino-2-methylpropanoate. (R)-3-Ureidoisobutyrate + H2O <=> (R)-3-Amino-2-methylpropanoate + CO2 + Ammonia (R04666, EC 3.5.1.6). Catalysed by beta-ureidopropionase / N-carbamoyl-L-amino-acid hydrolase: BN5_0332.

## Further reactions
* Propenoyl-CoA <=> 3-Hydroxypropionyl-CoA. 3-Hydroxypropionyl-CoA <=> Propenoyl-CoA + H2O (R03045, EC 4.2.1.17). Catalysed by 3-hydroxyacyl-CoA dehydrogenase / enoyl-CoA hydratase / 3-hydroxybutyryl-CoA epimerase: BN5_2237; 3-hydroxyacyl-CoA dehydrogenase / enoyl-CoA hydratase / 3-hydroxybutyryl-CoA epimerase / enoyl-CoA isomerase: fadB (BN5_1379).
* 3-Oxopropanoate => Acetyl-CoA. 3-Oxopropanoate + CoA + NAD+ <=> Acetyl-CoA + CO2 + NADH + H+ (R00705, EC 1.2.1.18, 1.2.1.27). Catalysed by malonate-semialdehyde dehydrogenase (acetylating) / methylmalonate-semialdehyde dehydrogenase: mmsA3 (BN5_2996), mmsA1 (BN5_0843).
* 3-Oxopropanoate => Acetyl-CoA. 3-Oxopropanoate + CoA + NADP+ <=> Acetyl-CoA + CO2 + NADPH + H+ (R00706, EC 1.2.1.18). Catalysed by malonate-semialdehyde dehydrogenase (acetylating) / methylmalonate-semialdehyde dehydrogenase: mmsA3, mmsA1.
* 3-Oxopropanoate <=> beta-Alanine. L-Alanine + 3-Oxopropanoate <=> Pyruvate + beta-Alanine (R00907, EC 2.6.1.18). Catalysed by beta-alanine--pyruvate transaminase: BN5_0842.
* beta-Alanine <=> 3-Oxopropanoate. beta-Alanine + 2-Oxoglutarate <=> 3-Oxopropanoate + L-Glutamate (R00908, EC 2.6.1.55). Catalysed by taurine---2-oxoglutarate transaminase: BN5_0587.
* beta-Alanine => Pantothenate. ATP + (R)-Pantoate + beta-Alanine <=> AMP + Diphosphate + Pantothenate (R02473, EC 6.3.2.1). Catalysed by pantoate--beta-alanine ligase: panC (BN5_0943).

## Modules complete in this genome
* Pyrimidine degradation, uracil => beta-alanine, thymine => 3-aminoisobutanoate (M00046)
